Organism: Nocardia flavorosea. Proteins placed by automatic annotation (unreviewed entries).

Sub-pathway: UDP from UMP (UMPK route)
Step 1 of 1: UMP kinase (EC 2.7.4.22). Genes: pyrH (HGA15_26280, A0A846YPY5)
  UMP + ATP = UDP + ADP [RHEA:24400]

Sub-pathway: CTP from UDP
Step 2 of 2: CTP synthase (glutamine hydrolyzing) (EC 6.3.4.2). Genes: pyrG (HGA15_33590, A0A846YQF0)
  UTP + L-glutamine + ATP + H2O = CTP + L-glutamate + ADP + phosphate + 2 H(+) [RHEA:26426]
  L-glutamine + H2O = L-glutamate + NH4(+) [RHEA:15889]
  UTP + NH4(+) + ATP = CTP + ADP + phosphate + 2 H(+) [RHEA:16597]

Pathway: CTP biosynthesis via de novo pathway (pyrimidine metabolism) in Nocardia flavorosea.
